Organism: Dioscorea dumetorum
Source: MapMan bin assignment (PLAZA 5.0)

Genes assigned to this bin (110):
DDU059G0255, DDU732G0049, DDU479G0130, DDU507G0005, DDU274G0024, DDU002G0195, DDU748G0042, DDU584G0022, DDU613G0755, DDU550G0918, DDU407G0666, DDU501G0061, DDU256G0147, DDU059G0061, DDU844G0009, DDU550G0130, DDU556G0545, DDU469G0409, DDU002G0533, DDU002G0150, DDU224G0018, DDU616G0010, DDU152G0005, DDU273G0442, DDU359G0009,
DDU774G0004, DDU635G0013, DDU743G0178, DDU739G0321, DDU550G0374, DDU314G0279, DDU407G0423, DDU689G0459, DDU550G0906, DDU256G0297, DDU139G0026, DDU506G0282, DDU049G0341, DDU801G0464, DDU512G0194, DDU049G0516, DDU613G0648, DDU407G0027, DDU405G0018, DDU659G0034, DDU195G0010, DDU500G0345, DDU550G0171, DDU861G0002, DDU273G0020,
DDU693G0524, DDU828G0001, DDU889G0015, DDU439G0018, DDU314G0410, DDU801G0070, DDU743G0158, DDU584G0005, DDU543G0025, DDU102G0236, DDU059G0059, DDU479G0076, DDU915G0011, DDU252G0039, DDU748G0049, DDU530G0003, DDU583G0011, DDU866G0008, DDU775G0238, DDU871G0015, DDU027G0107, DDU611G0008, DDU550G0167, DDU613G0459, DDU613G0420,
DDU743G0242, DDU364G0004, DDU506G0365, DDU689G0282, DDU389G0001, DDU444G0008, DDU888G0094, DDU049G0446, DDU536G0008, DDU364G0007, DDU274G0570, DDU815G0025, DDU445G0081, DDU593G0011, DDU556G1155, DDU430G0075, DDU689G0447, DDU295G0009, DDU521G0317, DDU256G0679, DDU775G0208, DDU615G0014, DDU801G0079, DDU879G0019, DDU477G0118,
DDU509G0011, DDU775G0023, DDU002G0197, DDU693G0431, DDU327G0011, DDU879G0410, DDU389G0123, DDU260G0011, DDU593G0017, DDU188G0026

MapMan bin: RNA biosynthesis > transcriptional regulation > transcription factor (C2H2-ZF)
Identifier: 15.5.15
Parent bin: RNA biosynthesis > transcriptional regulation
